# Arginine and proline metabolism - Corynebacterium pseudopelargi
KEGG pathway cpso00330
Organism: Corynebacterium pseudopelargi (Prokaryotes > Bacteria > Actinomycetota > Corynebacterium)
Projected from a reference pathway through KEGG orthologs, so not all of it need apply to this organism.
Class: Metabolism > Amino acid metabolism

[Proline biosynthesis, glutamate => proline (module M00015, complete in this genome)]
1. L-Glutamate => L-Glutamyl 5-phosphate. ATP + L-Glutamate <=> ADP + L-Glutamyl 5-phosphate (R00239, EC 2.7.2.11). Catalysed by glutamate 5-kinase: proB (CPPEL_02740).
2. L-Glutamyl 5-phosphate => L-Glutamate 5-semialdehyde. L-Glutamate 5-semialdehyde + Orthophosphate + NADP+ <=> L-Glutamyl 5-phosphate + NADPH + H+ (R03313, EC 1.2.1.41). Catalysed by glutamate-5-semialdehyde dehydrogenase: proA (CPPEL_02750).
3. L-Glutamate 5-semialdehyde <=> (S)-1-Pyrroline-5-carboxylate. L-Glutamate 5-semialdehyde <=> (S)-1-Pyrroline-5-carboxylate + H2O (R03314). Non-enzymatic.
4. (S)-1-Pyrroline-5-carboxylate <=> L-Proline. L-Proline + NADP+ <=> (S)-1-Pyrroline-5-carboxylate + NADPH + H+ (R01251, EC 1.5.1.2). Catalysed by pyrroline-5-carboxylate reductase: proC (CPPEL_10130).

[Further reactions]
* (S)-1-Pyrroline-5-carboxylate <=> L-Proline. L-Proline + NAD+ <=> (S)-1-Pyrroline-5-carboxylate + NADH + H+ (R01248, EC 1.5.1.2). Catalysed by pyrroline-5-carboxylate reductase: proC.
* L-1-Pyrroline-3-hydroxy-5-carboxylate => Hydroxyproline. Hydroxyproline + NAD+ <=> L-1-Pyrroline-3-hydroxy-5-carboxylate + NADH + H+ (R03291, EC 1.5.1.2). Catalysed by pyrroline-5-carboxylate reductase: proC.
* L-1-Pyrroline-3-hydroxy-5-carboxylate => Hydroxyproline. Hydroxyproline + NADP+ <=> L-1-Pyrroline-3-hydroxy-5-carboxylate + NADPH + H+ (R03293, EC 1.5.1.2). Catalysed by pyrroline-5-carboxylate reductase: proC.

[Modules complete in this genome]
* Proline biosynthesis, glutamate => proline (M00015)
